NADPH to cytochrome c oxidase via plastocyanin in Chrysoparadoxa australica
Subsystem of phaeogem Chrysoparadoxa australica, a genome-scale metabolic model of Chrysoparadoxa australica. It holds 3 reactions and 23 genes.

1. NADP+:ferredoxin oxidoreductase (1.18.1.2-RXN)
   NADP+ + H+ + 2 a reduced ferredoxin [iron-sulfur] cluster <-> 2 an oxidized ferredoxin [iron-sulfur] cluster + NADPH  (extracellular)
   Genes: (C_australica_Contig_3902_1_1) or (C_australica_Contig_343_9_1) or (C_australica_Contig_183_17_1) or (C_australica_Contig_117_10_2) or (C_australica_Contig_131_12_3 and C_australica_Contig_3902_1_1)

2. Q-cycle (PLASTOQUINOL--PLASTOCYANIN-REDUCTASE-RXN)
   a plastoquinol [cytosol] + 2 an oxidized plastocyanin [cytosol] + 2 H+ [extracellular] -> a plastoquinone [cytosol] + 2 a reduced plastocyanin [cytosol] + 4 H+ [cytosol]
   Genes: (C_australica_Contig_852_3_2) or (C_australica_Contig_106_38_1)

3. RXN1YI0-22
   4 a reduced plastocyanin [cytosol] + dioxygen [extracellular] + 8 H+ [extracellular] -> 4 H+ [cytosol] + 4 an oxidized plastocyanin [cytosol] + 2 H2O [extracellular]
   Genes: (C_australica_Contig_9204_1_1) or (C_australica_Contig_651_6_1) or (C_australica_Contig_448_4_2) or (C_australica_Contig_4981_1_1) or (C_australica_Contig_5705_1_1) or (C_australica_Contig_13633_1_1) or (C_australica_Contig_10483_1_1 and C_australica_Contig_13633_1_1) or (C_australica_Contig_20731_1_1) or (C_australica_Contig_7638_1_1) or (C_australica_Contig_17312_1_1 and C_australica_Contig_2626_2_1) or (C_australica_Contig_1737_3_1) or (C_australica_Contig_8564_1_1) or (C_australica_Contig_6862_1_1) or (C_australica_Contig_4055_1_1) or (C_australica_Contig_21841_2_1)

Genes: C_australica_Contig_3902_1_1, C_australica_Contig_343_9_1, C_australica_Contig_183_17_1, C_australica_Contig_117_10_2, C_australica_Contig_131_12_3, C_australica_Contig_852_3_2, C_australica_Contig_106_38_1, C_australica_Contig_9204_1_1, C_australica_Contig_651_6_1, C_australica_Contig_448_4_2, C_australica_Contig_4981_1_1, C_australica_Contig_5705_1_1, C_australica_Contig_13633_1_1, C_australica_Contig_10483_1_1, C_australica_Contig_20731_1_1, C_australica_Contig_7638_1_1, C_australica_Contig_17312_1_1, C_australica_Contig_2626_2_1, C_australica_Contig_1737_3_1, C_australica_Contig_8564_1_1, C_australica_Contig_6862_1_1, C_australica_Contig_4055_1_1, C_australica_Contig_21841_2_1